# External stimuli response > pathogen > pattern-triggered immunity (PTI) network > fungal elicitor response

Organism: Physcomitrium patens
Source: MapMan bin assignment (MapMan store resource 542)

External stimuli response > pathogen > pattern-triggered immunity (PTI) network > fungal elicitor response > CERK1-LYK5 chitin receptor complex (4):
- pp3c27_2280v3.1
- pp3c7_25560v3.1
- pp3c5_4120v3.1
- pp3c11_6330v3.1

External stimuli response > pathogen > pattern-triggered immunity (PTI) network > fungal elicitor response > protein kinase (PBL27/RLCK185) (2):
pp3c5_17270v3.1, pp3c6_15470v3.1

Identifier: 26.9.1.2
Parent bin: External stimuli response > pathogen > pattern-triggered immunity (PTI) network
Child terms with annotated genes: External stimuli response > pathogen > pattern-triggered immunity (PTI) network > fungal elicitor response > CERK1-LYK5 chitin receptor complex (4); External stimuli response > pathogen > pattern-triggered immunity (PTI) network > fungal elicitor response > protein kinase (PBL27/RLCK185) (2)
